Organism: Spirodela polyrhiza
Source: MapMan bin assignment (PLAZA 5.0)

Xyloglucan (25):
Spipo3G0075200, Spipo1G0014600, Spipo12G0052100, Spipo3G0074600, Spipo6G0019300, Spipo3G0074100, Spipo13G0030200, Spipo17G0034400, Spipo27G0014000, Spipo31G0013300, Spipo32G0007300, Spipo3G0074700, Spipo3G0074800, Spipo27G0013500, Spipo3G0109900, Spipo27G0013700, Spipo3G0074300, Spipo2G0093600, Spipo17G0019700, Spipo28G0017100, Spipo9G0044100, Spipo8G0061700, Spipo3G0028700, Spipo3G0075100, Spipo0G0080000

Xylan (24):
Spipo23G0032500, Spipo22G0015800, Spipo1G0036100, Spipo4G0090700, Spipo4G0078600, Spipo24G0025400, Spipo9G0032100, Spipo6G0028200, Spipo23G0041200, Spipo0G0167500, Spipo23G0037000, Spipo12G0008200, Spipo13G0022500, Spipo10G0048400, Spipo9G0023700, Spipo15G0019300, Spipo6G0062700, Spipo2G0108700, Spipo23G0041100, Spipo18G0029800, Spipo25G0007700, Spipo2G0114200, Spipo29G0019200, Spipo1G0029100

Heteromannan (25):
Spipo0G0010200, Spipo0G0050900, Spipo0G0051000, Spipo0G0051200, Spipo0G0051600, Spipo0G0116300, Spipo0G0142300, Spipo10G0019400, Spipo12G0029400, Spipo12G0059200, Spipo14G0028800, Spipo14G0044800, Spipo16G0038400, Spipo17G0000100, Spipo18G0039000, Spipo22G0015900, Spipo25G0004900, Spipo3G0006900, Spipo3G0050000, Spipo4G0024400, Spipo4G0076900, Spipo5G0061400, Spipo5G0067200, Spipo6G0013700, Spipo9G0033000

Arabinogalactan (12):
Spipo0G0005700, Spipo13G0033900, Spipo14G0011600, Spipo14G0048700, Spipo15G0023400, Spipo17G0032800, Spipo18G0012500, Spipo20G0018500, Spipo24G0005600, Spipo4G0008000, Spipo7G0020800, Spipo9G0009800

MapMan bin: Cell wall organisation > hemicellulose
Identifier: 21.2
Parent bin: Cell wall organisation
Child terms with annotated genes: Cell wall organisation > hemicellulose > xyloglucan (25); Cell wall organisation > hemicellulose > xylan (24); Cell wall organisation > hemicellulose > heteromannan (25); Cell wall organisation > hemicellulose > arabinogalactan (12)
